Arginine biosynthesis - Campylobacter peloridis
KEGG pathway cpel00220
Organism: Campylobacter peloridis (Prokaryotes > Bacteria > Campylobacterota > Campylobacter)
Projected from a reference pathway through KEGG orthologs, so not all of it need apply to this organism.
Class: Metabolism > Amino acid metabolism

[Ornithine-ammonia cycle (module M00978, partly present)]
Step 1: Ammonia => L-Glutamine. ATP + L-Glutamate + Ammonia <=> ADP + Orthophosphate + L-Glutamine (R00253, EC 6.3.1.2). Catalysed by glutamine synthetase: glnA (CPEL_1110).
Step 2: L-Glutamine => Carbamoyl phosphate. 2 ATP + L-Glutamine + HCO3- + H2O <=> 2 ADP + Orthophosphate + L-Glutamate + Carbamoyl phosphate (R00575, EC 6.3.5.5). Catalysed by carbamoyl-phosphate synthase large subunit: carB (CPEL_1498); carbamoyl-phosphate synthase small subunit: carA (CPEL_0375).
Step 3: Carbamoyl phosphate => L-Citrulline. Reaction R01398. No gene is listed for this step.
Step 4: L-Citrulline => N-(L-Arginino)succinate. ATP + L-Citrulline + L-Aspartate <=> AMP + Diphosphate + N-(L-Arginino)succinate (R01954, EC 6.3.4.5). Catalysed by argininosuccinate synthase: argG (CPEL_0826).
Step 5: N-(L-Arginino)succinate => L-Arginine. N-(L-Arginino)succinate <=> Fumarate + L-Arginine (R01086, EC 4.3.2.1). Catalysed by argininosuccinate lyase: argH (CPEL_0287).
Step 6: L-Arginine => CO2 + Ammonia. Reaction R13308. No gene is listed for this step.

[Further reactions]
* L-Glutamate <=> Ammonia. L-Glutamate + NADP+ + H2O <=> 2-Oxoglutarate + Ammonia + NADPH + H+ (R00248, EC 1.4.1.4). Catalysed by glutamate dehydrogenase (NADP+): gdhA (CPEL_1399).
* L-Glutamine => Ammonia. L-Glutamine + H2O <=> L-Glutamate + Ammonia (R00256, EC 3.5.1.2, 6.3.5.5). Catalysed by carbamoyl-phosphate synthase large subunit: carB; carbamoyl-phosphate synthase small subunit: carA; phosphoribosylformylglycinamidine synthase subunit PurQ / glutaminase: purQ (CPEL_0776).
* 2-Oxoglutarate => L-Glutamate. L-Aspartate + 2-Oxoglutarate <=> Oxaloacetate + L-Glutamate (R00355, EC 2.6.1.1). Catalysed by aspartate aminotransferase: aspB (CPEL_0538).
